Organism: Cucumis sativus
Source: MapMan bin assignment (MapMan store resource 536)

Genes assigned to this bin (10):
csav3_1g033640, csav3_1g039370, csav3_2g006590, csav3_2g013770, csav3_3g022800, csav3_4g024740, csav3_6g022220, csav3_7g028390, csav3_7g028400, csav3_7g032770

MapMan bin: Chromatin organisation > chromatin structure > DNA wrapping > histone (H2A)
Identifier: 12.1.1.1
Parent bin: Chromatin organisation > chromatin structure > DNA wrapping
